Photosynthesis > photophosphorylation > photosystem II > assembly > psbJ/psbN-translation activator (LPE1)
Oryza sativa Kitaake, MapMan bin assignment (PLAZA 5.0)

Identifier: 1.1.1.3.20
Parent bin: Photosynthesis > photophosphorylation > photosystem II > assembly

Genes assigned to this bin (1):
- OsKitaake12g097100
